Pyruvate metabolism in Psychromicrobium lacuslunae
Subsystem of KBase model GCF_000950575.1, a genome-scale metabolic model of Psychromicrobium lacuslunae. It holds 5 reactions and 5 genes.
The model file names no subsystems; reactions are grouped by the subsystem or pathway that their identifiers have in BiGG, VMH, KEGG or MetaCyc, so a group may be only a fragment of its pathway.

1. (S)-Lactaldehyde:NADP+ oxidoreductase (rxn01618_c0), EC 1.1.1.283, 1.2.1.49
   NADP + L-Lactaldehyde ⇌ NADPH + H+ + 2-Oxopropanal  (cytosol)
   Genes: UM93_RS05295
   KEGG R02260

2. (R)-S-Lactoylglutathione methylglyoxal-lyase (isomerizing) (rxn01834_c0), EC 4.4.1.5
   (R)-S-Lactoylglutathione ⇌ GSH + 2-Oxopropanal  (cytosol)
   Genes: UM93_RS09030
   KEGG R02530

3. (S)-Lactate:ferricytochrome-c 2-oxidoreductase (rxn00145_c0), EC 1.1.2.3
   2 Cytochrome c3+ + L-Lactate ⇌ Pyruvate + 2 H+ + 2 Cytochrome c2+  (cytosol)
   Genes: UM93_RS11165
   KEGG R00196

4. acetyl-CoA:glyoxylate C-acetyltransferase (thioester-hydrolysing, carboxymethyl-forming) (rxn00330_c0), EC 2.3.3.9, 4.1.3.2
   H2O + Acetyl-CoA + Glyoxalate → CoA + H+ + L-Malate  (cytosol)
   Genes: UM93_RS15780
   KEGG R00472

5. (S)-Malate:(acceptor) oxidoreductase (rxn00935_c0), EC 1.1.5.4
   FAD + H+ + L-Malate ⇌ Oxaloacetate + FADH2  (cytosol)
   Genes: UM93_RS06640
   KEGG R01257

Genes: UM93_RS06640, UM93_RS05295, UM93_RS11165, UM93_RS15780, UM93_RS09030